A KEGG organism pathway
Organism: Lachnoanaerobaculum umeaense (Prokaryotes > Bacteria > Clostridia > Lachnoanaerobaculum)
The steps and any description are KEGG's general ones. This genome's genes are matched to them by orthology.

Interactions and regulation (reference wiring, genes placed by orthology)
Teichoic acid is linked to the complex of D4A81_02525 [tagH]/D4A81_12795 [tagH] + D4A81_02520 [tagG]/D4A81_12800 [tagG] (relation type not given).
Spermidine/Putrescine is linked to the complex of D4A81_02925 [potA]/D4A81_03160 [potA] + D4A81_02930 [potB]/D4A81_03165 [potB] + D4A81_02935 [potC]/D4A81_03170 [potC] + D4A81_02940 [potD]/D4A81_03175 [potD] (relation type not given).
Molybdate is linked to the complex of D4A81_10510 [modC] + modB + modA (relation type not given).
L-Arginine/L-Lysine/L-Histidine is linked to the complex of D4A81_01595 [artP] + D4A81_01600 [artQ] + D4A81_01605 [artR] (relation type not given).
Maltose/Maltodextrin is linked to ugpC (relation type not given).
Betaine/Choline/L-Proline is linked to the complex of D4A81_05855 [opuA] + D4A81_05850 [opuC] (relation type not given).
Galactose oligosaccharide/Cyclomaltodextrin/Maltodextrin is linked to the complex of ugpC + D4A81_06705 [ganQ] + D4A81_06710 [ganP] + D4A81_06715 [cycB] (relation type not given).
L-Valine/L-Leucine/L-Isoleucine is linked to the complex of D4A81_07755 [livF] + D4A81_07760 [livG] + D4A81_07765 [livM] + D4A81_07770 [livH] + D4A81_07775 [livK] (relation type not given).
Melibiose/Raffinose/Isomaltotriose is linked to the complex of ugpC + D4A81_07345 [msmG]/D4A81_07395 [msmG] + D4A81_07400 [msmF] + D4A81_07355 [msmE]/D4A81_07405 [msmE] (relation type not given).
Lactose/L-Arabinose is linked to the complex of D4A81_00945 [lacG] + D4A81_00950 [lacF] + D4A81_00955 [lacE] (relation type not given).
Mannitol/D-Sorbitol is linked to ugpC (relation type not given).
D-Methionine is linked to the complex of D4A81_08565 [metN]/D4A81_12155 [metN] + D4A81_08560 [metI]/D4A81_12150 [metI] + D4A81_08555 [metQ]/D4A81_12145 [metQ] (relation type not given).
Sucrose/Maltose/alpha,alpha-Trehalose is linked to ugpC (relation type not given).
Oligopeptide is linked to the complex of D4A81_12490 [oppF] + D4A81_12495 [oppD] + D4A81_12500 [oppC] + D4A81_12505 [oppB] + D4A81_12475 [oppA]/D4A81_12480 [oppA]/D4A81_12485 [oppA] (relation type not given).
alpha,alpha-Trehalose/Maltose is linked to the complex of D4A81_00210 [thuG] + D4A81_00215 [thuF] + D4A81_00220 [thuE] (relation type not given).
Cellobiose is linked to ugpC (relation type not given).
alpha-1,5-L-Arabinobiose/alpha-1,5-L-Arabinotriose/alpha-1,5-L-Arabinotetraose is linked to ugpC (relation type not given).
Chitobiose is linked to ugpC (relation type not given).
D-Glucose/D-Mannose is linked to ugpC (relation type not given).
Adenosine/Inosine/Uridine is linked to the complex of D4A81_07650 [bmpA]/D4A81_11885 [bmpA] + D4A81_07625 [nupC]/D4A81_11890 [nupC] + D4A81_07635 [nupA]/D4A81_11900 [nupA] + D4A81_07630 [nupB]/D4A81_11895 [nupB] (relation type not given).
Zinc cation is linked to the complex of D4A81_10840 [znuC] + D4A81_10835 [znuB] + D4A81_10845 [znuA] (relation type not given).
Zinc cation/Manganese/Fe2+ is linked to the complex of D4A81_10585 [troB] + D4A81_10575 [troD] + D4A81_10580 [troC] + D4A81_10590 [troA] (relation type not given).
Methyl beta-D-galactoside is linked to the complex of D4A81_06875 [mglA] + D4A81_06870 [mglC] + D4A81_00730 [mglB]/D4A81_06880 [mglB] (relation type not given).
AI-2/D-Ribose/D-Xylose is linked to the complex of D4A81_01700 [rbsA] group (D4A81_01700 [rbsA], D4A81_10280 [rbsA], D4A81_11560 [rbsA], D4A81_11860 [rbsA]) + rbsC group (rbsC, D4A81_01705 [rbsC], D4A81_10275 [rbsC], D4A81_11855 [rbsC]) + D4A81_01710 [rbsB] group (D4A81_01710 [rbsB], D4A81_10260 [rbsB], D4A81_10285 [rbsB], D4A81_11550 [rbsB], D4A81_11565 [rbsB], D4A81_11865 [rbsB]) (relation type not given).
D-Galactofuranose is linked to the complex of D4A81_05575 [ytfQ] + D4A81_05580 [ytfR] + D4A81_05585 [ytfT]/D4A81_05590 [ytfT] (relation type not given).
Cobalt ion is linked to the complex of cbiQ + D4A81_06560 [cbiM] + D4A81_06565 [cbiO] + D4A81_06555 [cbiN] (relation type not given).
Nickel is linked to the complex of cbiQ + D4A81_06560 [cbiM] + D4A81_06565 [cbiO] (relation type not given).
Biotin is linked to D4A81_00360 [bioY] (relation type not given).
Biotin is linked to the complex of D4A81_01830 [ecfT]/D4A81_04785 [ecfT]/D4A81_07190 [ecfT] + D4A81_07200 [ecfA1] + D4A81_00360 [bioY] + D4A81_07195 [ecfA2] (relation type not given).

Genes
modA (D4A81_10520): molybdate ABC transporter substrate-binding protein [K02020]
modB (D4A81_10515): molybdate ABC transporter permease subunit [K02018]
D4A81_10510: ATP-binding cassette domain-containing protein [K02017; EC 7.3.2.5]
D4A81_02940: extracellular solute-binding protein [K11069]
D4A81_03175: spermidine/putrescine ABC transporter substrate-binding protein [K11069]
D4A81_02935: ABC transporter permease [K11070]
D4A81_03170: ABC transporter permease [K11070]
D4A81_02930: ABC transporter permease [K11071]
D4A81_03165: ABC transporter permease [K11071]
D4A81_02925: ABC transporter ATP-binding protein [K11072; EC 7.6.2.11]
D4A81_03160: ABC transporter ATP-binding protein [K11072; EC 7.6.2.11]
D4A81_05850: ABC transporter permease subunit [K05845]
D4A81_05855: ABC transporter ATP-binding protein [K05847; EC 7.6.2.9]
ugpC (D4A81_12590): sn-glycerol-3-phosphate ABC transporter ATP-binding protein UgpC [K10112; EC 7.5.2.-]
D4A81_06715: extracellular solute-binding protein [K15770]
D4A81_06710: sugar ABC transporter permease [K15771]
D4A81_06705: sugar ABC transporter permease [K15772]
D4A81_07355: carbohydrate ABC transporter substrate-binding protein [K10117]
D4A81_07405: extracellular solute-binding protein [K10117]
D4A81_07400: sugar ABC transporter permease [K10118]
D4A81_07345: carbohydrate ABC transporter permease [K10119]
D4A81_07395: carbohydrate ABC transporter permease [K10119]
D4A81_00955: extracellular solute-binding protein [K10188]
D4A81_00950: sugar ABC transporter permease [K10189]
D4A81_00945: carbohydrate ABC transporter permease [K10190]
D4A81_00220: extracellular solute-binding protein [K10236]
D4A81_00215: sugar ABC transporter permease [K10237]
D4A81_00210: carbohydrate ABC transporter permease [K10238]
D4A81_06825: sugar ABC transporter substrate-binding protein [K10546]
D4A81_06815: sugar ABC transporter permease [K10547]
D4A81_06820: sugar ABC transporter ATP-binding protein [K10548; EC 7.5.2.-]
D4A81_07650: BMP family ABC transporter substrate-binding protein [K07335]
D4A81_11885: BMP family ABC transporter substrate-binding protein [K07335]
D4A81_07630: ABC transporter permease [K23535]
D4A81_11895: ABC transporter permease [K23535]
D4A81_07625: ABC transporter permease [K23536]
D4A81_11890: ABC transporter permease [K23536]
D4A81_07635: ABC transporter ATP-binding protein [K23537]
D4A81_11900: ABC transporter ATP-binding protein [K23537]
D4A81_01710: LacI family transcriptional regulator [K10439]
D4A81_10260: LacI family DNA-binding transcriptional regulator [K10439]
D4A81_10285: sugar ABC transporter substrate-binding protein [K10439]
D4A81_11550: sugar ABC transporter substrate-binding protein [K10439]
D4A81_11565: sugar ABC transporter substrate-binding protein [K10439]
D4A81_11865: sugar ABC transporter substrate-binding protein [K10439]
D4A81_01705: ABC transporter permease [K10440]
D4A81_10275: ABC transporter permease [K10440]
rbsC (D4A81_11555): ribose ABC transporter permease [K10440]
D4A81_11855: ABC transporter permease [K10440]
D4A81_01700: sugar ABC transporter ATP-binding protein [K10441; EC 7.5.2.7]
D4A81_10280: sugar ABC transporter ATP-binding protein [K10441; EC 7.5.2.7]
D4A81_11560: sugar ABC transporter ATP-binding protein [K10441; EC 7.5.2.7]
D4A81_11860: sugar ABC transporter ATP-binding protein [K10441; EC 7.5.2.7]
D4A81_05575: ABC transporter substrate-binding protein [K23508]
D4A81_05585: ABC transporter permease [K23509]
D4A81_05590: sugar ABC transporter permease YjfF [K23509]
D4A81_05580: sugar ABC transporter ATP-binding protein [K10820; EC 7.5.2.9]
D4A81_00730: galactose ABC transporter substrate-binding protein [K10540]
D4A81_06880: galactose ABC transporter substrate-binding protein [K10540]
D4A81_06870: beta-methylgalactoside transporter [K10541]
D4A81_06875: sugar ABC transporter ATP-binding protein [K10542; EC 7.5.2.11]
D4A81_01595: basic amino acid ABC transporter substrate-binding protein [K23059]
D4A81_01600: amino acid ABC transporter permease [K17077]
D4A81_01605: amino acid ABC transporter ATP-binding protein [K23060; EC 7.4.2.1]
D4A81_07775: ABC transporter substrate-binding protein [K01999]
D4A81_07770: branched-chain amino acid ABC transporter permease [K01997]
D4A81_07765: branched-chain amino acid ABC transporter permease [K01998]
D4A81_07760: ABC transporter ATP-binding protein [K01995]
D4A81_07755: ABC transporter ATP-binding protein [K01996]
D4A81_08555: ABC transporter substrate-binding protein [K02073]
D4A81_12145: MetQ/NlpA family ABC transporter substrate-binding protein [K02073]
D4A81_08560: ABC transporter permease [K02072]
D4A81_12150: ABC transporter permease [K02072]
D4A81_08565: methionine ABC transporter ATP-binding protein [K02071]
D4A81_12155: ATP-binding cassette domain-containing protein [K02071]
D4A81_12475: peptide ABC transporter substrate-binding protein [K15580]
D4A81_12480: peptide ABC transporter substrate-binding protein [K15580]
D4A81_12485: peptide ABC transporter substrate-binding protein [K15580]
D4A81_12505: ABC transporter permease [K15581]
D4A81_12500: ABC transporter permease [K15582]
D4A81_12495: ABC transporter ATP-binding protein [K15583]
D4A81_12490: ATP-binding cassette domain-containing protein [K10823]
D4A81_10845: zinc ABC transporter substrate-binding protein [K09815]
D4A81_10835: metal ABC transporter permease [K09816]
D4A81_10840: ABC transporter ATP-binding protein [K09817; EC 7.2.2.20]
D4A81_10590: metal transporter [K11707]
D4A81_10580: metal ABC transporter permease [K11708]
D4A81_10575: winged helix-turn-helix transcriptional regulator [K11709]
D4A81_10585: ABC transporter ATP-binding protein [K11710; EC 7.2.2.5]
D4A81_06555: energy-coupling factor ABC transporter substrate-binding protein [K02009]
D4A81_06560: energy-coupling factor ABC transporter permease [K02007]
cbiQ (D4A81_06570): cobalt ECF transporter T component CbiQ [K02008]
D4A81_06565: ABC transporter ATP-binding protein [K02006]
D4A81_00360: biotin transporter BioY [K03523]
D4A81_01830: energy-coupling factor transporter transmembrane protein EcfT [K16785]
D4A81_04785: energy-coupling factor transporter transmembrane protein EcfT [K16785]
D4A81_07190: energy-coupling factor transporter transmembrane protein EcfT [K16785]
D4A81_07200: energy-coupling factor transporter ATPase [K16786; EC 7.-.-.-]
D4A81_07195: energy-coupling factor transporter ATPase [K16787; EC 7.-.-.-]
D4A81_02520: ABC transporter permease [K09692]
D4A81_12800: ABC transporter permease [K09692]
D4A81_02525: ABC transporter ATP-binding protein [K09693; EC 7.5.2.4]
D4A81_12795: ABC transporter ATP-binding protein [K09693; EC 7.5.2.4]
D4A81_05875: permease [K20460]
D4A81_05880: ATP-binding cassette domain-containing protein [K20459]
D4A81_09635: lantibiotic ABC transporter permease [K20491]
D4A81_09630: lantibiotic ABC transporter permease [K20492]
D4A81_09640: lantibiotic protection ABC transporter ATP-binding subunit [K20490]
D4A81_02625: hypothetical protein [K16919]
D4A81_02620: ABC transporter ATP-binding protein [K16921]
D4A81_01810: ABC transporter ATP-binding protein [K14698; EC 7.-.-.-]
D4A81_01815: ABC transporter ATP-binding protein [K14699; EC 7.-.-.-]
D4A81_04775: ABC transporter ATP-binding protein [K14699; EC 7.-.-.-]
D4A81_05950: ABC transporter ATP-binding protein [K18887]
D4A81_06925: ABC transporter ATP-binding protein [K18887]
D4A81_05955: ABC transporter ATP-binding protein [K18888]
D4A81_06920: ABC transporter ATP-binding protein [K18888]
lsa (D4A81_05705): Lsa family ABC-F type ribosomal protection protein [K19350]

The pathway described above: ABC transporters - Lachnoanaerobaculum umeaense
KEGG pathway lua02010
Class: Environmental Information Processing > Membrane transport

The ATP-binding cassette (ABC) transporters form one of the largest known protein families, and are widespread in bacteria, archaea, and eukaryotes. They couple ATP hydrolysis to active transport of a wide variety of substrates such as ions, sugars, lipids, sterols, peptides, proteins, and drugs. The structure of a prokaryotic ABC transporter usually consists of three components; typically two integral membrane proteins each having six transmembrane segments, two peripheral proteins that bind and hydrolyze ATP, and a periplasmic (or lipoprotein) substrate-binding protein. Many of the genes for the three components form operons as in fact observed in many bacterial and archaeal genomes. On the other hand, in a typical eukaryotic ABC transporter, the membrane spanning protein and the ATP-binding protein are fused, forming a multi-domain protein with the membrane-spanning domain (MSD) and the nucleotide-binding domain (NBD).
